Purine and Pyrimidine Biosynthesis in Bacillus farraginis DSM 16013
Subsystem of EMBL GEMs Bacillus farraginis DSM 16013, a genome-scale metabolic model of Bacillus farraginis DSM 16013. It holds 18 reactions and 20 genes.
The model file names no subsystems; reactions are grouped by the subsystem or pathway that their identifiers have in BiGG, VMH, KEGG or MetaCyc, so a group may be only a fragment of its pathway.

- L-Aspartate + Carbamoyl phosphate => N-Carbamoyl-L-aspartate + H+ + Phosphate in the cytosol. Aspartate carbamoyltransferase (EC 2.1.3.2), encoded by WP_058002582.1.
- (S)-Dihydroorotate + H2O <=> N-Carbamoyl-L-aspartate + H+ in the cytosol. Dihydroorotase (EC 3.5.2.3), encoded by WP_058002583.1 or WP_058003256.1.
- ATP + L-Glutamine + H2O + UTP => ADP + CTP + L-Glutamate + 2 H+ + Phosphate in the cytosol. CTP synthase (glutamine) (EC 6.3.4.2), encoded by WP_058006760.1.
- (S)-Dihydroorotate + O2 => Hydrogen peroxide + Orotate in the cytosol. Dihydoorotic acid dehydrogenase  irreversible (EC 1.3.99.11), encoded by WP_058002586.1 and WP_058002587.1.
- Orotidine 5'-phosphate + Diphosphate <=> Orotate + 5-Phospho-alpha-D-ribose 1-diphosphate in the cytosol. Orotate phosphoribosyltransferase (EC 2.4.2.10), encoded by WP_058002589.1.
- L-Glutamine + H2O + 5-Phospho-alpha-D-ribose 1-diphosphate => L-Glutamate + Diphosphate + 5-Phospho-beta-D-ribosylamine in the cytosol. Glutamine phosphoribosyldiphosphate amidotransferase (EC 2.4.2.14), encoded by WP_058004480.1.
- ATP + Glycine + 5-Phospho-beta-D-ribosylamine <=> ADP + N1-(5-Phospho-D-ribosyl)glycinamide + H+ + Phosphate in the cytosol. Phosphoribosylglycinamide synthase (EC 6.3.4.13), encoded by WP_058004484.1.
- 10-Formyltetrahydrofolate + N1-(5-Phospho-D-ribosyl)glycinamide <=> N2-Formyl-N1-(5-phospho-D-ribosyl)glycinamide + H+ + 5,6,7,8-Tetrahydrofolate in the cytosol. Phosphoribosylglycinamide formyltransferase (EC 2.1.2.2), encoded by WP_058004482.1.
- 10-Formyltetrahydrofolate + 5-Amino-1-(5-Phospho-D-ribosyl)imidazole-4-carboxamide <=> 5-Formamido-1-(5-phospho-D-ribosyl)imidazole-4-carboxamide + 5,6,7,8-Tetrahydrofolate in the cytosol. Phosphoribosylaminoimidazolecarboxamide formyltransferase (EC 2.1.2.3), encoded by WP_058004483.1.
- H+ + Orotidine 5'-phosphate => CO2 + UMP in the cytosol. Orotidine-5'-phosphate decarboxylase (EC 4.1.1.23), encoded by WP_058002588.1.
- 5-amino-1-(5-phospho-D-ribosyl)imidazole-4-carboxylate + L-Aspartate + ATP => (S)-2-[5-Amino-1-(5-phospho-D-ribosyl)imidazole-4-carboxamido]succinate + ADP + H+ + Phosphate in the cytosol. Phosphoribosylaminoimidazolesuccinocarboxamide synthase (EC 6.3.2.6), encoded by WP_058004476.1.
- (S)-2-[5-Amino-1-(5-phospho-D-ribosyl)imidazole-4-carboxamido]succinate <=> 5-Amino-1-(5-Phospho-D-ribosyl)imidazole-4-carboxamide + Fumarate in the cytosol. Adenylosuccinate lyase (EC 4.3.2.2), encoded by WP_058004475.1.
- N6-(1,2-Dicarboxyethyl)-AMP <=> AMP + Fumarate in the cytosol. Adenylsuccinate lyase (EC 4.3.2.2), encoded by WP_058004475.1.
- L-Aspartate + GTP + IMP => N6-(1,2-Dicarboxyethyl)-AMP + GDP + 2 H+ + Phosphate in the cytosol. Adenylosuccinate synthase (EC 6.3.4.4), encoded by WP_058005124.1.
- DATP + GMP <=> DADP + GDP in the cytosol. Guanylate kinase  GMPdATP (EC 2.7.4.8), encoded by WP_058002594.1.
- GMP + 2 H+ + Nicotinamide adenine dinucleotide phosphate - reduced => IMP + Nicotinamide adenine dinucleotide phosphate + Ammonium in the cytosol. GMP reductase (EC 1.7.1.7), encoded by WP_058005063.1.
- H2O + IMP + Nicotinamide adenine dinucleotide => H+ + Nicotinamide adenine dinucleotide - reduced + Xanthosine 5'-phosphate in the cytosol. IMP dehydrogenase (EC 1.1.1.205), encoded by WP_058006392.1 or WP_058006772.1.
- ATP + L-Glutamine + H2O + Xanthosine 5'-phosphate => AMP + L-Glutamate + GMP + 2 H+ + Diphosphate in the cytosol. GMP synthase (EC 6.3.5.2), encoded by WP_058006752.1.